Polypeptide chain elongation in Sulfitobacter undariae

Class: Protein biosynthesis. Proteins placed by automatic annotation (unreviewed entries).

Other members. Genes: efp (GGR95_000673, A0A7W6E2G6)
